RNA processing > RNA modification
Sequoiadendron giganteum, MapMan bin assignment (PLAZA 5.0)

Identifier: 16.5
Parent bin: RNA processing
Child terms with annotated genes: RNA processing > RNA modification > adenosine deamination (2); RNA processing > RNA modification > tRNA-derived fragment biogenesis (6); RNA processing > RNA modification > N6-threonylcarbamoylation (10); RNA processing > RNA modification > pseudouridylation (17); RNA processing > RNA modification > dihydrouridylation (3); RNA processing > RNA modification > thiolation (4); RNA processing > RNA modification > methylthiolation (1); RNA processing > RNA modification > tRNA methylation (26); RNA processing > RNA modification > mRNA methylation (15); RNA processing > RNA modification > acetylation (3)

RNA processing > RNA modification > adenosine deamination (2):
SEGI_25137, SEGI_32349

RNA processing > RNA modification > tRNA-derived fragment biogenesis (6):
SEGI_15442, SEGI_19885, SEGI_24784, SEGI_24902, SEGI_31044, SEGI_35507

RNA processing > RNA modification > N6-threonylcarbamoylation (10):
SEGI_08325, SEGI_00525, SEGI_13660, SEGI_19127, SEGI_07028, SEGI_10539, SEGI_11191, SEGI_00233, SEGI_21199, SEGI_22603

RNA processing > RNA modification > pseudouridylation (17):
SEGI_02756, SEGI_02969, SEGI_03069, SEGI_04184, SEGI_08421, SEGI_09852, SEGI_10014, SEGI_13958, SEGI_14934, SEGI_18542, SEGI_25849, SEGI_25961, SEGI_28811, SEGI_28851, SEGI_32206, SEGI_34102, SEGI_35368

RNA processing > RNA modification > dihydrouridylation (3):
SEGI_09605, SEGI_29602, SEGI_24417

RNA processing > RNA modification > thiolation (4):
SEGI_03184, SEGI_15101, SEGI_18184, SEGI_21826

RNA processing > RNA modification > methylthiolation (1):
SEGI_17032

RNA processing > RNA modification > tRNA methylation (26):
SEGI_00112, SEGI_01237, SEGI_02326, SEGI_02626, SEGI_05081, SEGI_05614, SEGI_07454, SEGI_09425, SEGI_09896, SEGI_16900, SEGI_16955, SEGI_19363, SEGI_19859, SEGI_20865, SEGI_21204, SEGI_23149, SEGI_24136, SEGI_26774, SEGI_27963, SEGI_34202, SEGI_34831, SEGI_35891, SEGI_38380, SEGI_39451, SEGI_39734,
SEGI_40178

RNA processing > RNA modification > mRNA methylation (15):
SEGI_03524, SEGI_05599, SEGI_05717, SEGI_07543, SEGI_08495, SEGI_12484, SEGI_12992, SEGI_16406, SEGI_19634, SEGI_19777, SEGI_22283, SEGI_26780, SEGI_30084, SEGI_31043, SEGI_34823

RNA processing > RNA modification > acetylation (3):
SEGI_13299 SEGI_25321 SEGI_14205
